Guanine degradation in Azospirillum cavernae

Class: Purine metabolism. Proteins placed by automatic annotation (unreviewed entries).

Sub-pathway: xanthine from guanine
Step 1 of 1: guanine deaminase (EC 3.5.4.3). Genes: guaD (D3877_11615, A0A418VUU0)
  guanine + H2O + H(+) = xanthine + NH4(+) [RHEA:14665]
